# Prkacb
Organism: Rattus norvegicus (translated from human by orthology)
Evidence: text mining, prediction, high-throughput screens or automatic expansion of pathway diagrams; not curated as such by hand
Identifier: A0A8I6AUN6

Text-mined or predicted regulation:
1. Tal1 regulates transcription of Prkacb [PAZAR, DoRothEA confidence D; PMID 21795385]
2. Transcription factors without a cited paper, each regulates transcription of Prkacb: A0A8I5ZMQ8, E2f4, Egr1, Ets1, Fos, Gata2, Gata3, Mitf, Spi1 [PAZAR, DoRothEA confidence D]; A6JIQ4, Tcf7l2 [ReMap, DoRothEA confidence D]; Setdb1 [ENCODE-proximal]